A KEGG organism pathway
Organism: Cyprinodon variegatus (sheepshead minnow) (Eukaryotes > Animals > Fishes > other Teleostei)
Projected from a reference pathway through KEGG orthologs, so not all of it need apply to this organism.

## Interactions and regulation (reference wiring, genes placed by orthology)
- slc8a4b group (slc8a4b, slc8a3, slc8a2b, slc8a1, 107091365 [SLC8A], 107091378 [SLC8A]) is linked to Sodium cation and Calcium cation (relation type not given).
- Calcium cation is linked to plcd3a group (plcd3a, plcd4, plcd1b, plcd1a, 107087649 [PLCD], 107105118 [PLCD]) (relation type not given).
- plcd3a group is linked to itpr1a group (itpr1a, itpr1b, itpr2, itpr3) via D-myo-Inositol 1,4,5-trisphosphate.
- plcd3a group is linked to prkcab group (prkcab, prkcbb, prkcg, 107084715 [PRKCA], 107086424 [PRKCB]) via Diacylglycerol.
- itpr1a group is linked to Calcium cation (relation type not given).
- prkcab group is linked to Calcium cation (relation type not given).
- chrm3a group (chrm3a, chrm3, chrm5a, chrm5b, adrb1, adrb2a, adrb3a, drd1b, hrh2b, htr4, htr5a, htr6, htr7, htr7c, adora2aa, adora2b, drd5a, 107084176 [ADRB2], 107086158 [DRD1], 107099095 [DRD1], 107100904 [DRD1], 107096699 [HRH2], 107083588 [HTR4], si:dkey-247m21.3, 107099961 [ADORA2A], 107097163 [DRD5]) activates gnas group (gnas, 107103230 [GNAS], 107095436 [GNAL], 107100929 [GNAL]).
- gnas group activates adcy1a group (adcy1a, adcy2a, adcy2b, adcy3, adcy7, adcy8, adcy9a, adcy9, 107092411 [ADCY1], si:dkey-206f10.1, si:ch211-132f19.7).
- adcy1a group is linked to prkacb group (prkacb, prkacbb, prkacaa, prkacab) via 3',5'-Cyclic AMP.
- prkacb group inhibits pln1 by phosphorylation.
- pln1 inhibits atp2a1 group (atp2a1, atp2a1l, atp2a2b, 107102525 [ATP2A], si:dkey-28b4.8, 107104459 [ATP2A]).
- atp2a1 group is linked to Calcium cation (relation type not given).
- atp2b1a group (atp2b1a, atp2b3b, atp2b2, 107083200 [ATP2B], 107094273 [ATP2B]) is linked to Calcium cation (relation type not given).
- stim1a group (stim1a, stim2b, 107082893 [STIM1], 107099484 [STIM2]) activates orai1b/orai2/107092763 [ORAI1].
- orai1b/orai2/107092763 [ORAI1] is linked to Calcium cation (relation type not given).
- sln inhibits atp2a1 group.
- The complex of vdac1 group (vdac1, vdac3, 107089567 [VDAC2], 107090363 [VDAC2], zgc:56235) + ppifb/ppifa + slc25a5/slc25a4/si:dkey-251i10.1 is linked to Calcium cation (relation type not given).
- 107103666 [TNNC2] is linked to Calcium cation (relation type not given).
- cacna1c group (cacna1c, cacna1db, cacna1da, cacna1fa, cacna1fb, cacna1s) is linked to Calcium cation (relation type not given).
- cacna1c group activates ryr1b group (ryr1b, ryr2b, ryr2a, ryr3, 107089817 [RYR1]).
- ryr1b group is linked to Calcium cation (relation type not given).
- cacna1ab group (cacna1ab, cacna1aa, cacna1eb, cacna1ea, 107083739 [CACNA1B]) is linked to Calcium cation (relation type not given).
- cacna1ha group (cacna1ha, cacna1i, cacna1g, 107095399 [CACNA1G], 107097448 [CACNA1G]) is linked to Calcium cation (relation type not given).
- chrna11 group (chrna11, chrna7a, grin1b, grin1a, grin2aa, grin2bb, grin2ca, grin2da, grin2db, grin3a, grin3bb, p2rx1, p2rx2, p2rx3a, p2rx3, p2rx4b, p2rx5, p2rx7, 107084522 [CHRNA7], 107085661 [CHRNA7], 107088394 [CHRNA7], 107095960 [GRIN2B], 107099399 [GRIN2C], 107093744 [GRIN3B]) is linked to Calcium cation (relation type not given).
- hrc binds 107096380 [TRDN].
- hrc binds atp2a1 group.
- phkg1 group (phkg1, phkg2, phka1a, phka2) binds calm2a group (calm2a, calm3a, calm1a, calm1, calml4a).
- calm2a group activates mylk4a group (mylk4a, mylk5, mylkb, mylk4b, 107088846 [MYLK]), pde1cb/pde1b/107104673 [PDE1] and adcy3 group (adcy1a, adcy3, adcy8, 107092411 [ADCY1], si:dkey-206f10.1, si:ch211-132f19.7).
- calm2a group is linked to Calcium cation (relation type not given).
- calm2a group binds nos1.
- ppp3ca group (ppp3ca, ppp3ccb, ppp3r1a, 107082405 [PPP3C], 107084148 [PPP3C], 107104349 [PPP3C], 107096927 [PPP3R]) binds calm2a group.
- ppp3ca group activates nfatc1 group (nfatc1, nfatc2a, nfatc3a, nfatc4, 107089923 [NFATC1], 107097099 [NFATC2], 107099230 [NFATC3], 107100872 [NFATC4]) and tfeb by dephosphorylation.
- camk1a group (camk1a, camk1da, camk1b, camk1gb, camk2d2, camk2g2, camk2b1, camk2a, 107100669 [CAMK1], 107080956 [CAMK2], 107089041 [CAMK2], 107096604 [CAMK2], 107103577 [CAMK2], si:ch73-60h1.1) binds calm2a group.
- egf group (egf, tgfa, pdgfab, pdgfba, pdgfc, pdgfd, fgf1a, fgf2, fgf24, fgf4, fgf8a, fgf17, fgf19, fgf21, fgf23, vegfba, vegfab, ngfb, hgfa, hgfb, mst1, gdnf, gdnfa, 107090056 [PDGFA], 107087023 [NGFB]) activates egfra group (egfra, erbb2, erbb3a, erbb3b, erbb4b, pdgfra, pdgfrb, fgfr1a, fgfr2, fgfr3, fgfr4, flt1, kdrl, flt4, kdr, ntrk1, ntrk2a, ntrk3, met, mst1ra, mst1rb, ret, 107098892 [EGFR], 107084231 [ERBB4], 107102292 [PDGFRB], 107088955 [NTRK2], 107101595 [NTRK3]).
- egfra group activates plcg1/plcg2/107083024 [PLCG1].
- plcg1/plcg2/107083024 [PLCG1] is linked to itpr1a group via D-myo-Inositol 1,4,5-trisphosphate.
- plcg1/plcg2/107083024 [PLCG1] is linked to prkcab group via Diacylglycerol.
- f2r group (f2r, bdkrb1, chrm2a, chrm3a, chrm3, adra1ab, adra1b, adra1d, hrh1, htr2b, agtr1, grpr, cckbra, cckbrb, cxcr4, ednraa, ednrba, ntsr1, tacr1a, tacr2, tacr3l, tacr3a, avpr1aa, oxtra, lhcgr, ptger1c, ptger1a, ptger3, ptgfr, tbxa2r, trhrb, trhr2, trhra, cysltr1, grm1a, grm1b, grm5a, 107090355 [F2R], 107098750 [BDKRB2], 107098751 [BDKRB2], 107098754 [BDKRB2], 107098755 [BDKRB2], 107103804 [CHRM2], 107086830 [ADRA1A], 107098358 [ADRA1B], 107092874 [HTR2], 107097986 [HTR2], 107091441 [GRPR], 107087307 [CCKAR], 107095603 [CCKAR], 107086826 [CXCR4], 107101950 [EDNRA], 107082400 [EDNRB], 107092123 [EDNRB], 107102243 [TACR1], 107090515 [AVPR1A], 107096115 [OXTR], 107087666 [PTGER1], 107087569 [PTAFR], 107087571 [PTAFR], 107090717 [TRHR], 107100879 [LTB4R2], 107102093 [LTB4R2], 107104483 [CYSLTR1]) activates gna11b group (gna11b, gna14a, 107088982 [GNAQ], 107088987 [GNAQ], 107097118 [GNAQ], 107099626 [GNAQ], 107099623 [GNA15]).
- gna11b group activates plcb3 group (plcb3, plcb2, plcb4, plcb1l, 107098647 [PLCB]).
- plcb3 group is linked to itpr1a group via D-myo-Inositol 1,4,5-trisphosphate.
- plcb3 group is linked to prkcab group via Diacylglycerol.
- 107099422 [TRBV] activates plcg1/plcg2/107083024 [PLCG1].
- plce1 is linked to itpr1a group via D-myo-Inositol 1,4,5-trisphosphate.
- plce1 is linked to prkcab group via Diacylglycerol.
- plce1 is linked to 3',5'-Cyclic AMP (relation type not given).
- 107092730 [PLCZ] is linked to itpr1a group via D-myo-Inositol 1,4,5-trisphosphate.
- 107092730 [PLCZ] is linked to prkcab group via Diacylglycerol.
- casq1a/casq2/107101506 [CASQ2] binds the complex of 107096380 [TRDN] + asph/107089110 [ASPH]/107098913 [ASPH] + ryr1b group.
- ptk2bb/107092212 [PTK2B] is linked to Calcium cation (relation type not given).
- 107085442 [CD38] group (107085442 [CD38], 107085455 [CD38], 107099405 [CD38], 107099407 [CD38]) is linked to ryr1b group via Cyclic ADP-ribose.
- 107085442 [CD38] group is linked to ATP and NADH (relation type not given).
- 107085442 [CD38] group is linked to tpcn1/tpcn2 via Nicotinic acid adenine dinucleotide phosphate.
- tpcn1/tpcn2 is linked to Calcium cation (relation type not given).
- sphk2/sphk1/107088081 [SPHK] is linked to Sphingosine 1-phosphate (relation type not given).
- 1-Phosphatidyl-1D-myo-inositol 3,5-bisphosphate is linked to tpcn1/tpcn2 and mcoln1 group (mcoln1, mcoln2, mcoln3a, 107102757 [MCOLN1], 107089208 [MCOLN3]) (relation type not given).
- mcoln1 group is linked to Calcium cation (relation type not given).
- itpkcb group (itpkcb, itpka, itpkb, si:ch73-22a13.3) is linked to Calcium cation (relation type not given).

## Genes
- 107089110: aspartyl/asparaginyl beta-hydroxylase-like [K00476; EC 1.14.11.16]
- asph (107098908): aspartyl/asparaginyl beta-hydroxylase [K00476; EC 1.14.11.16]
- 107098913: stress response protein NST1-like [K00476; EC 1.14.11.16]
- phkg1 (107088313): phosphorylase b kinase gamma catalytic chain, skeletal muscle/heart isoform [K00871; EC 2.7.11.19]
- phkg2 (107089513): phosphorylase b kinase gamma catalytic chain, liver/testis isoform-like [K00871; EC 2.7.11.19]
- 107088846: myosin light chain kinase, smooth muscle-like [K00907; EC 2.7.11.18]
- mylk4a (107090039): myosin light chain kinase 3-like isoform X1 [K00907; EC 2.7.11.18]
- mylk5 (107091785): myosin light chain kinase, smooth muscle-like [K00907; EC 2.7.11.18]
- mylkb (107095545): myosin light chain kinase, smooth muscle-like [K00907; EC 2.7.11.18]
- mylk4b (107095655): myosin light chain kinase 2, skeletal/cardiac muscle-like isoform X1 [K00907; EC 2.7.11.18]
- itpkcb (107081917): inositol-trisphosphate 3-kinase C [K00911; EC 2.7.1.127]
- itpka (107087557): inositol-trisphosphate 3-kinase A [K00911; EC 2.7.1.127]
- si:ch73-22a13.3 (107087689): inositol-trisphosphate 3-kinase A-like [K00911; EC 2.7.1.127]
- itpkb (107096997): inositol-trisphosphate 3-kinase B isoform X1 [K00911; EC 2.7.1.127]
- 107083024: 1-phosphatidylinositol 4,5-bisphosphate phosphodiesterase gamma-1-like [K01116; EC 3.1.4.11]
- plcg1 (107087598): 1-phosphatidylinositol 4,5-bisphosphate phosphodiesterase gamma-1 [K01116; EC 3.1.4.11]
- 107085442: ADP-ribosyl cyclase/cyclic ADP-ribose hydrolase 1-like [K01242; EC 3.2.2.6, 2.4.99.20]
- 107085455: ADP-ribosyl cyclase/cyclic ADP-ribose hydrolase 1-like [K01242; EC 3.2.2.6, 2.4.99.20]
- 107099405: ADP-ribosyl cyclase/cyclic ADP-ribose hydrolase 1-like [K01242; EC 3.2.2.6, 2.4.99.20]
- 107099407: ADP-ribosyl cyclase/cyclic ADP-ribose hydrolase 1-like [K01242; EC 3.2.2.6, 2.4.99.20]
- calm2a (107084023): calmodulin-A isoform X1 [K02183]
- calm3a (107094180): calmodulin [K02183]
- calm1a (107094827): calmodulin [K02183]
- calm1 (107095486): calmodulin [K02183]
- calml4a (107097487): calmodulin-like protein 4 [K02183]
- 107087023: nerve growth factor-like [K02582]
- ngfb (107101302): nerve growth factor-like [K02582]
- 107084715: protein kinase C alpha type isoform X1 [K02677; EC 2.7.11.13]
- prkcab (107092514): protein kinase C alpha type-like [K02677; EC 2.7.11.13]
- ntrk1 (107101837): high affinity nerve growth factor receptor [K03176; EC 2.7.10.1]
- f2r (107084527): proteinase-activated receptor 1 [K03914]
- 107090355: proteinase-activated receptor 1-like [K03914]
- bdkrb1 (107085783): B2 bradykinin receptor-like [K03916]
- 107098750: B2 bradykinin receptor-like [K03916]
- 107098751: B2 bradykinin receptor-like [K03916]
- 107098754: B2 bradykinin receptor-like [K03916]
- 107098755: B2 bradykinin receptor-like [K03916]
- chrm2a (107085326): muscarinic acetylcholine receptor M2 [K04130]
- 107103804: muscarinic acetylcholine receptor M2-like [K04130]
- chrm3a (107084671): muscarinic acetylcholine receptor M3-like [K04131]
- chrm3 (107087629): muscarinic acetylcholine receptor M3 [K04131]
- chrm5a (107084044): muscarinic acetylcholine receptor M5-like [K04133]
- chrm5b (107093663): muscarinic acetylcholine receptor M5-like [K04133]
- 107086830: alpha-1A adrenergic receptor [K04135]
- adra1ab (107102260): alpha-1A adrenergic receptor-like [K04135]
- 107098358: alpha-1B adrenergic receptor-like [K04136]
- adra1b (107101487): alpha-1B adrenergic receptor [K04136]
- adra1d (107083593): alpha-1D adrenergic receptor-like [K04137]
- adrb1 (107094714): beta-1 adrenergic receptor [K04141]
- 107084176: beta-2 adrenergic receptor-like [K04142]
- adrb2a (107086315): beta-2 adrenergic receptor-like [K04142]
- adrb3a (107093882): beta-2 adrenergic receptor-like isoform X1 [K04143]
- 107086158: D(1) dopamine receptor-like [K04144]
- drd1b (107094321): D(1)-like dopamine receptor [K04144]
- 107099095: D(1) dopamine receptor-like [K04144]
- 107100904: D(1)-like dopamine receptor [K04144]
- hrh1 (107087527): histamine H1 receptor [K04149]
- hrh2b (107082571): histamine H2 receptor-like [K04150]
- 107096699: histamine H2 receptor-like [K04150]
- htr2b (107085965): 5-hydroxytryptamine receptor 2B [K04157]
- 107092874: 5-hydroxytryptamine receptor 2A-like isoform X1 [K04157]
- 107097986: 5-hydroxytryptamine receptor 2A-like [K04157]
- htr4 (107082695): 5-hydroxytryptamine receptor 4-like [K04160]
- 107083588: 5-hydroxytryptamine receptor 4-like [K04160]
- si:dkey-247m21.3 (107092012): 5-hydroxytryptamine receptor 4-like [K04160]
- htr5a (107094575): 5-hydroxytryptamine receptor 5A [K04161]
- htr6 (107086706): 5-hydroxytryptamine receptor 6-like [K04162]
- htr7 (107082928): 5-hydroxytryptamine receptor 7 [K04163]
- htr7c (107087862): 5-hydroxytryptamine receptor 7-like [K04163]
- agtr1 (107096468): type-1 angiotensin II receptor [K04166]
- grpr (107082517): gastrin-releasing peptide receptor [K04169]
- 107091441: gastrin-releasing peptide receptor-like [K04169]
- 107086826: C-X-C chemokine receptor type 4-like [K04189]
- cxcr4 (107101500): C-X-C chemokine receptor type 4 [K04189]
- cckbra (107086875): cholecystokinin receptor-like isoform X1 [K04194]
- 107087307: cholecystokinin receptor type A-like [K04194]
- 107095603: cholecystokinin receptor type A-like [K04194]
- cckbrb (107099853): cholecystokinin receptor-like isoform X1 [K04194]
- 107101950: endothelin B receptor-like [K04197]
- ednraa (107102826): endothelin B receptor-like [K04197]
- 107082400: endothelin B receptor-like [K04198]
- ednrba (107086851): endothelin B receptor-like [K04198]
- 107092123: endothelin B receptor-like [K04198]
- ntsr1 (107103494): neurotensin receptor type 1 [K04211]
- tacr1a (107100950): substance-P receptor [K04222]
- 107102243: substance-P receptor-like [K04222]
- tacr2 (107092142): substance-K receptor isoform X1 [K04223]
- tacr3l (107091130): neuromedin-K receptor-like [K04224]
- tacr3a (107099495): neuromedin-K receptor [K04224]
- 107090515: arg8-vasotocin receptor-like [K04226]
- avpr1aa (107096985): arg8-vasotocin receptor-like [K04226]
- oxtra (107093333): oxytocin receptor [K04229]
- 107096115: isotocin receptor-like [K04229]
- lhcgr (107089289): lutropin-choriogonadotropic hormone receptor [K04248]
- lhcgr (107097124): lutropin-choriogonadotropic hormone receptor-like [K04248]
- 107087666: prostaglandin E2 receptor EP1 subtype-like [K04258]
- ptger1c (107093424): prostaglandin E2 receptor EP1 subtype-like [K04258]
- ptger1a (107096617): prostaglandin E2 receptor EP1 subtype-like [K04258]
- ptger3 (107087570): prostaglandin E2 receptor EP3 subtype [K04260]
- ptgfr (107081969): prostaglandin F2-alpha receptor-like [K04262]
- tbxa2r (107083694): thromboxane A2 receptor isoform X1 [K04264]
- adora2aa (107098774): LOW QUALITY PROTEIN: adenosine receptor A2a [K04266]
- 107099961: adenosine receptor A2a-like [K04266]
- adora2b (107091726): adenosine receptor A2b [K04267]
- 107087569: platelet-activating factor receptor-like [K04279]
- 107087571: platelet-activating factor receptor-like [K04279]
- 107090717: thyrotropin-releasing hormone receptor-like [K04282]
- trhrb (107090843): thyrotropin-releasing hormone receptor-like [K04282]
- trhr2 (107093713): thyrotropin-releasing hormone receptor-like [K04282]
- trhra (107096763): thyrotropin-releasing hormone receptor [K04282]
- 107100879: leukotriene B4 receptor 1-like [K04297]
- 107102093: leukotriene B4 receptor 1-like [K04297]
- cysltr1 (107096073): cysteinyl leukotriene receptor 1-like [K04322]
- 107104483: cysteinyl leukotriene receptor 2-like [K04322]
- cacna1ab (107084276): voltage-dependent P/Q-type calcium channel subunit alpha-1A-like isoform X1 [K04344]
- cacna1aa (107096037): voltage-dependent P/Q-type calcium channel subunit alpha-1A-like isoform X1 [K04344]
- prkacb (107087201): cAMP-dependent protein kinase catalytic subunit beta isoform X1 [K04345; EC 2.7.11.11]
- prkacbb (107090031): cAMP-dependent protein kinase catalytic subunit beta isoform X1 [K04345; EC 2.7.11.11]
- prkacaa (107093417): cAMP-dependent protein kinase catalytic subunit alpha isoform X1 [K04345; EC 2.7.11.11]
- prkacab (107094434): cAMP-dependent protein kinase catalytic subunit alpha [K04345; EC 2.7.11.11]
- 107082405: serine/threonine-protein phosphatase 2B catalytic subunit alpha isoform-like isoform X1 [K04348; EC 3.1.3.16]
- 107084148: serine/threonine-protein phosphatase 2B catalytic subunit alpha isoform isoform X1 [K04348; EC 3.1.3.16]
- ppp3ca (107089823): serine/threonine-protein phosphatase 2B catalytic subunit alpha isoform-like isoform X1 [K04348; EC 3.1.3.16]
- ppp3ccb (107100856): serine/threonine-protein phosphatase 2B catalytic subunit gamma isoform-like [K04348; EC 3.1.3.16]
- 107104349: serine/threonine-protein phosphatase 2B catalytic subunit gamma isoform-like isoform X1 [K04348; EC 3.1.3.16]
- egf (107095811): epidermal growth factor [K04357]
- fgf24 (107089165): fibroblast growth factor 18-like isoform X1 [K04358]
- fgf4 (107096214): fibroblast growth factor 4 [K04358]
- fgf8a (107096942): fibroblast growth factor 8-like isoform X1 [K04358]
- fgf17 (107098664): fibroblast growth factor 17-like isoform X1 [K04358]
- 107090056: platelet-derived growth factor subunit A [K04359]
- pdgfab (107095213): platelet-derived growth factor subunit A [K04359]
- ntrk2a (107084447): BDNF/NT-3 growth factors receptor isoform X1 [K04360; EC 2.7.10.1]
- 107088955: BDNF/NT-3 growth factors receptor-like [K04360; EC 2.7.10.1]
- egfra (107081719): epidermal growth factor receptor [K04361; EC 2.7.10.1]
- 107098892: melanoma receptor tyrosine-protein kinase-like [K04361; EC 2.7.10.1]
- fgfr1a (107081801): fibroblast growth factor receptor 1-A-like isoform X1 [K04362; EC 2.7.10.1]
- pdgfra (107091563): platelet-derived growth factor receptor alpha [K04363; EC 2.7.10.1]
- 107089923: nuclear factor of activated T-cells, cytoplasmic 1-like [K04446]
- nfatc1 (107090832): nuclear factor of activated T-cells, cytoplasmic 1-like [K04446]
- 107080956: calcium/calmodulin-dependent protein kinase type II delta 1 chain-like [K04515; EC 2.7.11.17]
- camk2d2 (107085721): calcium/calmodulin-dependent protein kinase type II subunit delta isoform X1 [K04515; EC 2.7.11.17]
- 107089041: calcium/calmodulin-dependent protein kinase type II subunit gamma isoform X1 [K04515; EC 2.7.11.17]
- camk2g2 (107089901): calcium/calmodulin-dependent protein kinase type II subunit gamma-like isoform X1 [K04515; EC 2.7.11.17]
- 107096604: calcium/calmodulin-dependent protein kinase type II subunit beta-like [K04515; EC 2.7.11.17]
- camk2b1 (107103247): calcium/calmodulin-dependent protein kinase type II delta chain isoform X1 [K04515; EC 2.7.11.17]
- camk2a (107103396): calcium/calmodulin-dependent protein kinase type II subunit alpha [K04515; EC 2.7.11.17]
- 107103577: calcium/calmodulin-dependent protein kinase type II-like [K04515; EC 2.7.11.17]
- grm1a (107086032): metabotropic glutamate receptor 1 isoform X1 [K04603]
- grm1b (107091581): metabotropic glutamate receptor 1-like [K04603]
- grm5a (107087909): metabotropic glutamate receptor 5-like [K04604]
- gnas (107086678): guanine nucleotide-binding protein G(s) subunit alpha [K04632]
- 107103230: guanine nucleotide-binding protein G(s) subunit alpha-like [K04632]
- 107095436: guanine nucleotide-binding protein G(olf) subunit alpha isoform X1 [K04633]
- 107100929: guanine nucleotide-binding protein G(olf) subunit alpha-like isoform X1 [K04633]
- 107088982: guanine nucleotide-binding protein subunit alpha-11-like [K04634]
- 107088987: guanine nucleotide-binding protein G(q) subunit alpha-like [K04634]
- 107097118: guanine nucleotide-binding protein G(q) subunit alpha [K04634]
- 107099626: guanine nucleotide-binding protein G(q) subunit alpha-like isoform X1 [K04634]
- gna11b (107100829): guanine nucleotide-binding protein G(q) subunit alpha-like isoform X1 [K04635]
- gna14a (107097117): guanine nucleotide-binding protein subunit alpha-14-like [K04636]
- 107099623: guanine nucleotide-binding protein subunit alpha-11-like [K04637]
- 107088081: sphingosine kinase 1-like [K04718; EC 2.7.1.91]
- sphk2 (107088801): sphingosine kinase 2 [K04718; EC 2.7.1.91]
- sphk1 (107103816): sphingosine kinase 1 [K04718; EC 2.7.1.91]
- chrna11 (107084052): neuronal acetylcholine receptor subunit alpha-7-like [K04809]
- 107084522: neuronal acetylcholine receptor subunit alpha-7-like isoform X1 [K04809]
- 107085661: neuronal acetylcholine receptor subunit alpha-7-like [K04809]
- 107088394: neuronal acetylcholine receptor subunit alpha-7-like isoform X1 [K04809]
- chrna7a (107097489): neuronal acetylcholine receptor subunit alpha-7 [K04809]
- 107083739: probable voltage-dependent N-type calcium channel subunit alpha-1B [K04849]
- cacna1c (107095494): voltage-dependent L-type calcium channel subunit alpha-1C-like isoform X1 [K04850]
- cacna1db (107086672): voltage-dependent L-type calcium channel subunit alpha-1D isoform X1 [K04851]
- cacna1da (107094760): voltage-dependent L-type calcium channel subunit alpha-1D-like isoform X1 [K04851]
- cacna1eb (107090032): voltage-dependent R-type calcium channel subunit alpha-1E-like isoform X1 [K04852]
- cacna1ea (107100995): probable voltage-dependent R-type calcium channel subunit alpha-1E isoform X1 [K04852]
- cacna1fa (107095949): voltage-dependent L-type calcium channel subunit alpha-1F [K04853]
- cacna1fb (107099706): LOW QUALITY PROTEIN: voltage-dependent L-type calcium channel subunit alpha-1F-like [K04853]
- 107095399: voltage-dependent T-type calcium channel subunit alpha-1G-like [K04854]
- 107097448: voltage-dependent T-type calcium channel subunit alpha-1G-like [K04854]
- cacna1ha (107088099): voltage-dependent T-type calcium channel subunit alpha-1H-like isoform X1 [K04855]
- cacna1i (107084285): voltage-dependent T-type calcium channel subunit alpha-1I [K04856]
- cacna1g (107091174): voltage-dependent T-type calcium channel subunit alpha-1G isoform X1 [K04856]
- cacna1s (107086768): voltage-dependent L-type calcium channel subunit alpha-1S [K04857]
- itpr1a (107082111): inositol 1,4,5-trisphosphate receptor type 1-like isoform X1 [K04958]
- itpr1b (107082357): inositol 1,4,5-trisphosphate receptor type 1-like isoform X1 [K04958]
- itpr2 (107104059): inositol 1,4,5-trisphosphate receptor type 2 [K04959]
- itpr3 (107097408): inositol 1,4,5-trisphosphate receptor type 3 [K04960]
- 107089817: ryanodine receptor 1-like isoform X1 [K04961]
- ryr1b (107091628): ryanodine receptor 1-like isoform X1 [K04961]
- ryr2b (107084672): ryanodine receptor 2-like [K04962]
- ryr2a (107087628): ryanodine receptor 2 [K04962]
- ryr3 (107084066): ryanodine receptor 3 isoform X1 [K04963]
- ryr3 (107093662): ryanodine receptor 3-like isoform X1 [K04963]
- mcoln1 (107087683): mucolipin-1 isoform X1 [K04992]
- 107102757: mucolipin-1-like [K04992]
- mcoln2 (107087210): mucolipin-2 [K04993]
- mcoln3a (107081686): mucolipin-3-like [K04994]
- 107089208: mucolipin-3-like isoform X1 [K04994]
- erbb2 (107085581): receptor tyrosine-protein kinase erbB-2 [K05083; EC 2.7.10.1]
- erbb3a (107082131): receptor tyrosine-protein kinase erbB-3 isoform X1 [K05084; EC 2.7.10.1]
- erbb3b (107092166): receptor tyrosine-protein kinase erbB-3-like [K05084; EC 2.7.10.1]
- 107084231: receptor tyrosine-protein kinase erbB-4-like [K05085; EC 2.7.10.1]
- erbb4b (107088040): receptor tyrosine-protein kinase erbB-4 [K05085; EC 2.7.10.1]
- pdgfrb (107095000): platelet-derived growth factor receptor beta [K05089; EC 2.7.10.1]
- 107102292: platelet-derived growth factor receptor beta-like [K05089; EC 2.7.10.1]
- fgfr2 (107081753): fibroblast growth factor receptor 2 isoform X1 [K05093; EC 2.7.10.1]
- fgfr3 (107087110): fibroblast growth factor receptor 3-like isoform X1 [K05094; EC 2.7.10.1]
- fgfr4 (107090685): fibroblast growth factor receptor 4-like [K05095; EC 2.7.10.1]
- flt1 (107090808): vascular endothelial growth factor receptor 1 isoform X1 [K05096; EC 2.7.10.1]
- kdrl (107092557): vascular endothelial growth factor receptor kdr-like isoform X1 [K05096; EC 2.7.10.1]
- flt4 (107093459): vascular endothelial growth factor receptor 3 [K05097; EC 2.7.10.1]
- kdr (107091574): vascular endothelial growth factor receptor 2 [K05098; EC 2.7.10.1]
- met (107083224): hepatocyte growth factor receptor isoform X1 [K05099; EC 2.7.10.1]
- mst1ra (107097508): macrophage-stimulating protein receptor-like [K05100; EC 2.7.10.1]
- mst1rb (107100008): macrophage-stimulating protein receptor [K05100; EC 2.7.10.1]
- ntrk3 (107087974): NT-3 growth factor receptor isoform X1 [K05101; EC 2.7.10.1]
- 107101595: NT-3 growth factor receptor-like [K05101; EC 2.7.10.1]
- ret (107088598): proto-oncogene tyrosine-protein kinase receptor Ret [K05126; EC 2.7.10.1]
- grin1b (107097915): glutamate receptor ionotropic, NMDA 1-like isoform X1 [K05208]
- grin1a (107102417): glutamate receptor ionotropic, NMDA 1 isoform X1 [K05208]
- grin2aa (107088100): glutamate receptor ionotropic, NMDA 2A isoform X1 [K05209]
- 107095960: glutamate receptor ionotropic, NMDA 2B-like [K05210]
- grin2bb (107099161): glutamate receptor ionotropic, NMDA 2B-like isoform X1 [K05210]
- grin2ca (107087687): glutamate receptor ionotropic, NMDA 2C-like [K05211]
- 107099399: glutamate receptor ionotropic, NMDA 2C-like [K05211]
- grin2da (107089017): glutamate receptor ionotropic, NMDA 2D-like isoform X1 [K05212]
- grin2db (107100309): glutamate receptor ionotropic, NMDA 2D-like [K05212]
- grin3a (107092008): glutamate receptor ionotropic, NMDA 3A-like [K05213]
- grin3bb (107091949): glutamate receptor ionotropic, NMDA 3B [K05214]
- 107093744: glutamate receptor ionotropic, NMDA 3B-like [K05214]
- p2rx1 (107098284): P2X purinoceptor 1 isoform X1 [K05215]
- p2rx2 (107100042): P2X purinoceptor 2 [K05216]
- p2rx3a (107085666): P2X purinoceptor 3-like [K05217]
- p2rx3 (107095924): P2X purinoceptor 3 [K05217]
- p2rx4b (107098781): P2X purinoceptor 4-like [K05218]
- p2rx5 (107091738): P2X purinoceptor 5 [K05219]
- p2rx7 (107104991): P2X purinoceptor 4-like [K05220]
- vegfba (107087971): vascular endothelial growth factor A [K05448]
- vegfab (107094489): vascular endothelial growth factor A [K05448]
- pdgfc (107091713): platelet derived growth factor C/D [K05450]
- pdgfd (107100525): platelet derived growth factor C/D [K05450]
- gdnf (107084444): glial cell derived neurotrophic factor [K05452]
- gdnfa (107103085): glial cell derived neurotrophic factor [K05452]
- hgfa (107085972): hepatocyte growth factor-like [K05460]
- hgfb (107089218): hepatocyte growth factor-like [K05460]
- 107097163: D(1)-like dopamine receptor [K05840]
- drd5a (107100030): D(1B) dopamine receptor-like [K05840]
- slc8a4b (107084154): sodium/calcium exchanger 1-like isoform X1 [K05849]
- 107091365: sodium/calcium exchanger 2-like isoform X1 [K05849]
- 107091378: sodium/calcium exchanger 1-like [K05849]
- slc8a3 (107091425): sodium/calcium exchanger 3-like isoform X1 [K05849]
- slc8a2b (107092498): sodium/calcium exchanger 2-like [K05849]
- slc8a1 (107098320): sodium/calcium exchanger 1 isoform X1 [K05849]
- 107083200: plasma membrane calcium-transporting ATPase 1-like [K05850; EC 7.2.2.10]
- atp2b1a (107085987): plasma membrane calcium-transporting ATPase 1-like isoform X1 [K05850; EC 7.2.2.10]
- 107094273: plasma membrane calcium-transporting ATPase 1-like [K05850; EC 7.2.2.10]
- atp2b3b (107098926): plasma membrane calcium-transporting ATPase 3 isoform X1 [K05850; EC 7.2.2.10]
- atp2b2 (107101601): plasma membrane calcium-transporting ATPase 2-like isoform X1 [K05850; EC 7.2.2.10]
- pln1 (107092221): cardiac phospholamban [K05852]
- atp2a1 (107087445): sarcoplasmic/endoplasmic reticulum calcium ATPase 1 [K05853; EC 7.2.2.10]
- atp2a1l (107094295): sarcoplasmic/endoplasmic reticulum calcium ATPase 1 isoform X1 [K05853; EC 7.2.2.10]
- atp2a2b (107100305): sarcoplasmic/endoplasmic reticulum calcium ATPase 2 [K05853; EC 7.2.2.10]
- 107102525: sarcoplasmic/endoplasmic reticulum calcium ATPase 2-like [K05853; EC 7.2.2.10]
- si:dkey-28b4.8 (107103311): sarcoplasmic/endoplasmic reticulum calcium ATPase 2-like [K05853; EC 7.2.2.10]
- 107104459: sarcoplasmic/endoplasmic reticulum calcium ATPase 2-like isoform X1 [K05853; EC 7.2.2.10]
- plcd3a (107084767): 1-phosphatidylinositol 4,5-bisphosphate phosphodiesterase delta-3-A-like [K05857; EC 3.1.4.11]
- plcd4 (107086221): 1-phosphatidylinositol 4,5-bisphosphate phosphodiesterase delta-4 [K05857; EC 3.1.4.11]
- 107087649: 1-phosphatidylinositol 4,5-bisphosphate phosphodiesterase delta-3-A-like isoform X1 [K05857; EC 3.1.4.11]
- plcd1b (107097015): 1-phosphatidylinositol 4,5-bisphosphate phosphodiesterase delta-1-like isoform X1 [K05857; EC 3.1.4.11]
- plcd1a (107104800): 1-phosphatidylinositol 4,5-bisphosphate phosphodiesterase delta-1-like isoform X1 [K05857; EC 3.1.4.11]
- 107105118: 1-phosphatidylinositol 4,5-bisphosphate phosphodiesterase delta-4-like [K05857; EC 3.1.4.11]
- plcb3 (107084147): 1-phosphatidylinositol 4,5-bisphosphate phosphodiesterase beta-3 [K05858; EC 3.1.4.11]
- plcb2 (107094391): 1-phosphatidylinositol 4,5-bisphosphate phosphodiesterase beta-2 [K05858; EC 3.1.4.11]
- plcb4 (107097625): 1-phosphatidylinositol 4,5-bisphosphate phosphodiesterase beta-4 isoform X1 [K05858; EC 3.1.4.11]
- plcb1l (107097779): 1-phosphatidylinositol 4,5-bisphosphate phosphodiesterase beta-1 isoform X1 [K05858; EC 3.1.4.11]
- 107098647: 1-phosphatidylinositol 4,5-bisphosphate phosphodiesterase beta-1-like [K05858; EC 3.1.4.11]
- plcg2 (107084318): 1-phosphatidylinositol 4,5-bisphosphate phosphodiesterase gamma-2 [K05859; EC 3.1.4.11]
- plce1 (107085092): 1-phosphatidylinositol 4,5-bisphosphate phosphodiesterase epsilon-1 isoform X1 [K05860; EC 3.1.4.11]
- 107092730: 1-phosphatidylinositol 4,5-bisphosphate phosphodiesterase zeta-1-like [K05861; EC 3.1.4.11]
- vdac1 (107085913): voltage-dependent anion-selective channel protein 1 [K05862]
- slc25a5 (107092569): ADP/ATP translocase 1 [K05863]
- si:dkey-251i10.1 (107096677): ADP/ATP translocase 3 [K05863]
- slc25a4 (107097709): ADP/ATP translocase 1 [K05863]
- si:ch73-60h1.1 (107103959): calcium/calmodulin-dependent protein kinase type IV isoform X1 [K05869; EC 2.7.11.17]
- ptk2bb (107083800): protein-tyrosine kinase 2-beta isoform X1 [K05871; EC 2.7.10.2]
- 107092212: protein-tyrosine kinase 2-beta-like isoform X1 [K05871; EC 2.7.10.2]
- 107096927: serine/threonine-protein phosphatase 2B regulatory subunit [K06268]
- ppp3r1a (107098988): serine/threonine-protein phosphatase 2B regulatory subunit [K06268]
- phka1a (107091521): phosphorylase b kinase regulatory subunit alpha, skeletal muscle isoform isoform X1 [K07190]
- phka2 (107102156): phosphorylase kinase alpha/beta subunit [K07190]
- adcy1a (107083005): adenylate cyclase type 1-like isoform X1 [K08041; EC 4.6.1.1]
- 107092411: adenylate cyclase type 1-like isoform X1 [K08041; EC 4.6.1.1]
- adcy2a (107084393): adenylate cyclase type 2-like [K08042; EC 4.6.1.1]
- adcy2b (107091823): adenylate cyclase type 2 [K08042; EC 4.6.1.1]
- adcy3 (107094464): adenylate cyclase 3 [K08043; EC 4.6.1.1]
- adcy7 (107088499): adenylate cyclase type 7 isoform X1 [K08047; EC 4.6.1.1]
- si:dkey-206f10.1 (107083338): adenylate cyclase type 8-like [K08048; EC 4.6.1.1]
- adcy8 (107086997): adenylate cyclase type 8 [K08048; EC 4.6.1.1]
- si:ch211-132f19.7 (107104317): adenylate cyclase type 8-like [K08048; EC 4.6.1.1]
- adcy9a (107083431): adenylate cyclase type 9-like isoform X1 [K08049; EC 4.6.1.1]
- adcy9 (107095220): adenylate cyclase type 9 [K08049; EC 4.6.1.1]
- tgfa (107101915): transforming growth factor, alpha [K08774]
- camk1a (107096109): calcium/calmodulin-dependent protein kinase type 1-like [K08794; EC 2.7.11.17]
- camk1da (107096231): calcium/calmodulin-dependent protein kinase type 1D [K08794; EC 2.7.11.17]
- 107100669: calcium/calmodulin-dependent protein kinase type 1D-like [K08794; EC 2.7.11.17]
- camk1b (107103659): calcium/calmodulin-dependent protein kinase type 1-like isoform X1 [K08794; EC 2.7.11.17]
- camk1gb (107103852): calcium/calmodulin-dependent protein kinase type 1D-like [K08794; EC 2.7.11.17]
- ppifb (107089276): peptidyl-prolyl cis-trans isomerase A-like [K09565; EC 5.2.1.8]
- ppifa (107091332): peptidyl-prolyl cis-trans isomerase A-like isoform X1 [K09565; EC 5.2.1.8]
- 107099422: T-cell receptor beta chain V region [K10785]
- 107103666: troponin C, skeletal muscle [K12042]
- nos1 (107087335): nitric oxide synthase, brain [K13240; EC 1.14.13.39]
- pde1cb (107098293): calcium/calmodulin-dependent 3',5'-cyclic nucleotide phosphodiesterase 1A-like isoform X1 [K13755; EC 3.1.4.17]
- pde1b (107102951): calcium/calmodulin-dependent 3',5'-cyclic nucleotide phosphodiesterase 1B isoform X1 [K13755; EC 3.1.4.17]
- 107104673: calcium/calmodulin-dependent 3',5'-cyclic nucleotide phosphodiesterase 1A-like [K13755; EC 3.1.4.17]
- tpcn2 (107103421): two pore calcium channel protein 2 [K14077]
- 107089567: voltage-dependent anion-selective channel protein 2 [K15040]
- 107090363: voltage-dependent anion-selective channel protein 2-like [K15040]
- zgc:56235 (107086084): voltage-dependent anion-selective channel protein 2-like isoform X1 [K15041]
- vdac3 (107089690): voltage-dependent anion-selective channel protein 3 isoform X1 [K15041]
- tfeb (107083307): transcription factor EB isoform X1 [K15590]
- orai1b (107091275): calcium release-activated calcium channel protein 1 [K16056]
- 107092763: calcium release-activated calcium channel protein 1-like [K16056]
- orai2 (107081862): protein orai-2-like [K16057]
- 107082893: stromal interaction molecule 1-like [K16059]
- stim1a (107087798): stromal interaction molecule 1-like isoform X1 [K16059]
- tpcn1 (107100044): two pore calcium channel protein 1 isoform X1 [K16896]
- nfatc2a (107083725): nuclear factor of activated T-cells, cytoplasmic 2 isoform X1 [K17332]
- 107097099: nuclear factor of activated T-cells, cytoplasmic 2-like [K17332]
- nfatc3a (107082780): nuclear factor of activated T-cells, cytoplasmic 3 isoform X1 [K17333]
- 107099230: nuclear factor of activated T-cells, cytoplasmic 3-like [K17333]
- 107100872: nuclear factor of activated T-cells, cytoplasmic 4-like [K17334]
- nfatc4 (107100880): nuclear factor of activated T-cells, cytoplasmic 4 [K17334]
- pdgfba (107090045): platelet-derived growth factor subunit B [K17386]
- stim2b (107087310): stromal interaction molecule 2-like isoform X1 [K18196]
- 107099484: stromal interaction molecule 2-like [K18196]
- fgf1a (107101656): putative fibroblast growth factor 1 [K18496]
- fgf2 (107099215): fibroblast growth factor 2 [K18497]
- 107086424: protein kinase C beta type-like isoform X1 [K19662; EC 2.7.11.13]
- prkcbb (107093530): protein kinase C beta type isoform X1 [K19662; EC 2.7.11.13]
- prkcg (107100308): protein kinase C alpha type-like isoform X1 [K19663; EC 2.7.11.13]
- fgf23 (107085771): fibroblast growth factor 23 [K22428]
- fgf21 (107101219): fibroblast growth factor 21 [K22429]
- fgf19 (107101770): fibroblast growth factor 19 [K22603]
- sln (107093947): sarcolipin [K22642]
- mst1 (107089326): hepatocyte growth factor-like protein [K23441]
- casq2 (107086892): calsequestrin 2 [K23445]
- 107101506: calsequestrin 2 [K23445]
- 107096380: triadin [K23449]
- hrc (107097204): sarcoplasmic reticulum histidine-rich calcium-binding protein [K23450]
- casq1a (107087732): calsequestrin 1 [K23468]

This pathway is Calcium signaling pathway - Cyprinodon variegatus (sheepshead minnow).
KEGG pathway cvg04020
Class: Environmental Information Processing > Signal transduction

Ca2+ that enters the cell from the outside is a principal source of signal Ca2+. Entry of Ca2+ is driven by the presence of a large electrochemical gradient across the plasma membrane. Cells use this external source of signal Ca2+ by activating various entry channels with widely different properties. The voltage-operated channels (VOCs) are found in excitable cells and generate the rapid Ca2+ fluxes that control fast cellular processes. There are many other Ca2+-entry channels, such as the receptor-operated channels (ROCs), for example the NMDA (N-methyl-D-aspartate) receptors (NMDARs) that respond to glutamate. There also are second-messenger-operated channels (SMOCs) and store-operated channels (SOCs). The other principal source of Ca2+ for signalling is the internal stores that are located primarily in the endoplasmic/sarcoplasmic reticulum (ER/SR), in which inositol-1,4,5-trisphosphate receptors (IP3Rs) or ryanodine receptors (RYRs) regulate the release of Ca2+. The principal activator of these channels is Ca2+ itself and this process of Ca2+-induced Ca2+ release is central to the mechanism of Ca2+ signalling. Various second messengers or modulators also control the release of Ca2+. IP3, which is generated by pathways using different isoforms of phospholipase C (PLCbeta, delta, epsilon, gamma and zeta), regulates the IP3Rs. Cyclic ADP-ribose (cADPR) releases Ca2+ via RYRs. Nicotinic acid adenine dinucleotide phosphate (NAADP) may activate a distinct Ca2+ release mechanism on separate acidic Ca2+ stores. Ca2+ release via the NAADP-sensitive mechanism may also feedback onto either RYRs or IP3Rs. cADPR and NAADP are generated by CD38. This enzyme might be sensitive to the cellular metabolism, as ATP and NADH inhibit it. The influx of Ca2+ from the environment or release from internal stores causes a very rapid and dramatic increase in cytoplasmic calcium concentration, which has been widely exploited for signal transduction. Some proteins, such as troponin C (TnC) involved in muscle contraction, directly bind to and sense Ca2+. However, in other cases Ca2+ is sensed through intermediate calcium sensors such as calmodulin (CALM).
